Organism: Lotus japonicus
Source: MapMan bin assignment (MapMan store resource 543)

Myosin adaptor protein (1):
lotjagi4g1v0010000

Regulatory protein (1):
lotjagi1g1v0332000

Partitioning factor (1):
lotjagi3g1v0342400

MapMan bin: Cell division > plastid division > plastid separation
Identifier: 13.5.4
Parent bin: Cell division > plastid division
Child terms with annotated genes: Cell division > plastid division > plastid separation > myosin adaptor protein (CLMP) (1); Cell division > plastid division > plastid separation > regulatory protein (CRL) (1); Cell division > plastid division > plastid separation > plastid-nucleoid partitioning factor (YLMG1) (1)
